Organism: Bradyrhizobium betae. Proteins placed by automatic annotation (unreviewed entries).

Sub-pathway: L-valine from pyruvate
Step 1 of 4: acetolactate synthase (EC 2.2.1.6). Genes: B5V03_21855 (A0A4Q1UYN0), B5V03_21845 (A0A4V1P5I6)
  2 pyruvate + H(+) = (2S)-2-acetolactate + CO2 [RHEA:25249]
Step 2 of 4: ketol-acid reductoisomerase (NADP(+)) (EC 1.1.1.86); ketol-acid reductoisomerase [NAD(P)(+)] (EC 1.1.1.383). Genes: ilvC (B5V03_21825, A0A4Q1UYV4)
  (2R)-2,3-dihydroxy-3-methylbutanoate + NADP(+) = (2S)-2-acetolactate + NADPH + H(+) [RHEA:22068]
  (2R,3R)-2,3-dihydroxy-3-methylpentanoate + NADP(+) = (S)-2-ethyl-2-hydroxy-3-oxobutanoate + NADPH + H(+) [RHEA:13493]
Step 3 of 4: dihydroxy-acid dehydratase (EC 4.2.1.9). Genes: ilvD (B5V03_37870, A0A4Q1UIR7), ilvD (B5V03_17625, A0A4Q1V301)
  (2R)-2,3-dihydroxy-3-methylbutanoate = 3-methyl-2-oxobutanoate + H2O [RHEA:24809]
  (2R,3R)-2,3-dihydroxy-3-methylpentanoate = (S)-3-methyl-2-oxopentanoate + H2O [RHEA:27694]
Step 3 of 4: dihydroxy-acid dehydratase (EC 4.2.1.9). Genes: ilvD (B5V03_34180, A0A4Q1UND5)
  (2R,3R)-2,3-dihydroxy-3-methylpentanoate = (S)-3-methyl-2-oxopentanoate + H2O [RHEA:27694]
  (2R)-2,3-dihydroxy-3-methylbutanoate = 3-methyl-2-oxobutanoate + H2O [RHEA:24809]
Step 4 of 4: branched-chain-amino-acid transaminase (EC 2.6.1.42). Genes: B5V03_02630 (A0A4Q1VMW1)
  L-isoleucine + 2-oxoglutarate = (S)-3-methyl-2-oxopentanoate + L-glutamate [RHEA:24801]
  L-valine + 2-oxoglutarate = 3-methyl-2-oxobutanoate + L-glutamate [RHEA:24813]
  L-leucine + 2-oxoglutarate = 4-methyl-2-oxopentanoate + L-glutamate [RHEA:18321]

Pathway: L-valine biosynthesis (amino-acid biosynthesis) in Bradyrhizobium betae.
